# Protein homeostasis > ubiquitin-proteasome system > ubiquitin-fold protein conjugation > Cullin-based ubiquitylation complexes > CUL4-DDB1 E3 ubiquitin ligase complexes > COP10-DET1 module

Organism: Manihot esculenta
Source: MapMan bin assignment (MapMan store resource 540)

Protein homeostasis > ubiquitin-proteasome system > ubiquitin-fold protein conjugation > Cullin-based ubiquitylation complexes > CUL4-DDB1 E3 ubiquitin ligase complexes > COP10-DET1 module > E2 conjugating enzyme variant component COP10 (1):
- LOC110600932 (constitutive photomorphogenesis protein 10)

Protein homeostasis > ubiquitin-proteasome system > ubiquitin-fold protein conjugation > Cullin-based ubiquitylation complexes > CUL4-DDB1 E3 ubiquitin ligase complexes > COP10-DET1 module > regulator component DET1 (1):
LOC110601444

Identifier: 19.2.2.8.3.3
Parent bin: Protein homeostasis > ubiquitin-proteasome system > ubiquitin-fold protein conjugation > Cullin-based ubiquitylation complexes > CUL4-DDB1 E3 ubiquitin ligase complexes
Child terms with annotated genes: Protein homeostasis > ubiquitin-proteasome system > ubiquitin-fold protein conjugation > Cullin-based ubiquitylation complexes > CUL4-DDB1 E3 ubiquitin ligase complexes > COP10-DET1 module > E2 conjugating enzyme variant component COP10 (1); Protein homeostasis > ubiquitin-proteasome system > ubiquitin-fold protein conjugation > Cullin-based ubiquitylation complexes > CUL4-DDB1 E3 ubiquitin ligase complexes > COP10-DET1 module > regulator component DET1 (1)
